A KEGG organism pathway
Organism: Paramisgurnus dabryanus (large-scale loach) (Eukaryotes > Animals > Fishes > Cypriniformes)
The steps and any description are KEGG's general ones. This genome's genes are matched to them by orthology.

Interactions and regulation (reference wiring, genes placed by orthology):
Key: -> activation, -| inhibition, => induced expression, =| repressed expression, --- binding, -+- dissociation, ..> indirect effect, -/- lost interaction, ... state change.
csnk1e phosphorylates per2/135771585 [PER2]
per2/135771585 [PER2] -> the complex of csnk1e + per2/135771585 [PER2]
the complex of csnk1e + per2/135771585 [PER2] ... the complex of csnk1e + per2/135771585 [PER2]
the complex of csnk1e + per2/135771585 [PER2] ... the complex of csnk1e + per2/135771585 [PER2]
the complex of csnk1e + per2/135771585 [PER2] -| the complex of bmal1b/bmal1a + clockb/clocka
the complex of bmal1b/bmal1a + clockb/clocka => per2/135771585 [PER2]; dbpb group (dbpb, hlfb, hlfa, dbpa)
dbpb group => clockb/clocka; bmal1b/bmal1a
the complex of lsm12b/lsm12a + atxn2/atxn2l -> per2/135771585 [PER2] (indirect effect)

Genes:
clockb (135735926): circadian locomoter output cycles kaput protein [K02223; EC 2.3.1.48]
clocka (135738952): circadian locomoter output cycles kaput protein [K02223; EC 2.3.1.48]
bmal1b (135743728): aryl hydrocarbon receptor nuclear translocator-like protein 1 [K02296]
bmal1a (135764910): aryl hydrocarbon receptor nuclear translocator-like protein 1 [K02296]
per2 (135744278): period circadian protein 2 [K02633]
135771585: period circadian protein 2 [K02633]
gsk3ba (135782598): glycogen synthase kinase 3 beta [K03083; EC 2.7.11.26]
gsk3bb (135785820): glycogen synthase kinase 3 beta [K03083; EC 2.7.11.26]
csnk1e (135720384): casein kinase 1, epsilon [K08960; EC 2.7.11.1]
dbpb (135743484): hepatic leukemia factor [K09057]
hlfb (135744619): hepatic leukemia factor [K09057]
hlfa (135768871): hepatic leukemia factor [K09057]
dbpa (135777390): hepatic leukemia factor [K09057]
atxn2 (135748578): ataxin-2 [K23625]
atxn2l (135770843): ataxin-2 [K23625]
lsm12b (135739341): protein LSM12 [K23643]
lsm12a (135768536): protein LSM12 [K23643]

Name of this pathway: Circadian rhythm - fly - Paramisgurnus dabryanus (large-scale loach)
KEGG pathway pdab04711
Class: Organismal Systems > Environmental adaptation
